One subsystem of AGORA2 Klebsiella oxytoca CAV1335, a genome-scale metabolic model of Klebsiella oxytoca CAV1335, version 2.01: 69 reactions and 52 genes.
Reactions are grouped by the subsystem they have in other AGORA2 strains.

- 2,3-cyclic UMP(1-) + H2O => 3-UMP(2-) + H+ in the cytoplasm. 2,3-Cyclic UMP 3-nucleotidohydrolase (EC 3.1.4.16), encoded by Klebsiella_oxytoca_CAV1335__.RAST.CDS.3011.
- 2,3-Cyclic CMP + H2O => 3-cmp + H+ in the cytoplasm. 2,3-Cyclic CMP 3-nucleotidohydrolase (EC 3.1.4.16), encoded by Klebsiella_oxytoca_CAV1335__.RAST.CDS.3011.
- 2,3-Cyclic AMP + H2O => 3-AMP(2-) + H+ in the cytoplasm. 2,3-Cyclic AMP 3-nucleotidohydrolase (EC 3.1.4.16), encoded by Klebsiella_oxytoca_CAV1335__.RAST.CDS.3011.
- 2,3-Cyclic GMP + H2O => 3-GMP + H+ in the cytoplasm. 2,3-Cyclic GMP 3-nucleotidohydrolase (EC 3.1.4.16), encoded by Klebsiella_oxytoca_CAV1335__.RAST.CDS.3011.
- AMP + ATP <=> 2 ADP in the cytoplasm. Adenylate Kinase (EC 2.7.4.3), encoded by Klebsiella_oxytoca_CAV1335__.RAST.CDS.2155.
- ATP => 3,5-cyclic AMP(1-) + Diphosphate in the cytoplasm. Adenylate Cyclase (EC 4.6.1.1), encoded by Klebsiella_oxytoca_CAV1335__.RAST.CDS.3302 or Klebsiella_oxytoca_CAV1335__.RAST.CDS.4300 or Klebsiella_oxytoca_CAV1335__.RAST.CDS.3302 or Klebsiella_oxytoca_CAV1335__.RAST.CDS.4300.
- ADPribose + H2O => AMP + 2 H+ + alpha-D-Ribose 5-phosphate in the cytoplasm. ADPribose Diphosphatase (EC 3.6.1.13), encoded by Klebsiella_oxytoca_CAV1335__.RAST.CDS.3644 or Klebsiella_oxytoca_CAV1335__.RAST.CDS.4312.
- AMP + H2O => Adenine + alpha-D-Ribose 5-phosphate in the cytoplasm. AMP nucleosidase (EC 3.2.2.4), encoded by Klebsiella_oxytoca_CAV1335__.RAST.CDS.5714.
- Adenine + H2O + H+ => Hypoxanthine + Ammonium in the cytoplasm. adenine deaminase (EC 3.5.4.2), encoded by Klebsiella_oxytoca_CAV1335__.RAST.CDS.5550.
- H2O + Hypoxanthine + NAD+ => H+ + NADH + Xanthine in the cytoplasm. hypoxanthine dehydrogenase (EC 1.17.1.4), encoded by Klebsiella_oxytoca_CAV1335__.RAST.CDS.6092 or Klebsiella_oxytoca_CAV1335__.RAST.CDS.6093.
- phosphate + xanthosine <=> alpha-D-Ribose 1-phosphate + Xanthine in the cytoplasm. Purine-Nucleoside Phosphorylase (Xanthosine) (EC 2.4.2.-, 2.4.2.1), encoded by Klebsiella_oxytoca_CAV1335__.RAST.CDS.2029 or Klebsiella_oxytoca_CAV1335__.RAST.CDS.2751 or Klebsiella_oxytoca_CAV1335__.RAST.CDS.1146 or Klebsiella_oxytoca_CAV1335__.RAST.CDS.5238.
- Adenosine + phosphate <=> Adenine + alpha-D-Ribose 1-phosphate in the cytoplasm. Purine-Nucleoside Phosphorylase (Adenosine) (EC 2.4.2.1), encoded by Klebsiella_oxytoca_CAV1335__.RAST.CDS.2029 or Klebsiella_oxytoca_CAV1335__.RAST.CDS.2751 or Klebsiella_oxytoca_CAV1335__.RAST.CDS.1146 or Klebsiella_oxytoca_CAV1335__.RAST.CDS.5238.
- P(1),P(4)-bis(5-adenosyl) tetraphosphate(4-) + H2O => 2 ADP + 2 H+ in the cytoplasm. Ap4A hydrolase (EC 3.6.1.41), encoded by Klebsiella_oxytoca_CAV1335__.RAST.CDS.2662.
- H2O + adenosine 3,5-bismonophosphate(4-) => AMP + phosphate in the cytoplasm. 3, 5-Bisphosphate Nucleotidase (EC 3.1.3.7, 3.1.3.97), encoded by Klebsiella_oxytoca_CAV1335__.RAST.CDS.3009.
- ATP + Cytidine => ADP + CMP + H+ in the cytoplasm. ATPcytidine 5-Phosphotransferase (EC 2.7.1.213, 2.7.1.48), encoded by Klebsiella_oxytoca_CAV1335__.RAST.CDS.5598.
- Cytidine + GTP => CMP + GDP + H+ in the cytoplasm. cytidine kinase (GTP) (EC 2.7.1.213, 2.7.1.48), encoded by Klebsiella_oxytoca_CAV1335__.RAST.CDS.5598.
- ATP + CMP <=> ADP + CDP in the cytoplasm. Cytidylate Kinase (CMP) (EC 2.7.4.14, 2.7.4.25), encoded by Klebsiella_oxytoca_CAV1335__.RAST.CDS.1503.
- ATP + CDP <=> ADP + CTP in the cytoplasm. Nucleoside-Diphosphate Kinase (ATP:CDP) (EC 2.7.4.6), encoded by Klebsiella_oxytoca_CAV1335__.RAST.CDS.5138.
- CTP + H2O + H+ => Ammonium + UTP in the cytoplasm. dCTP deaminase (EC 3.5.4.13), encoded by Klebsiella_oxytoca_CAV1335__.RAST.CDS.5599.
- ATP + Ammonium + UTP => ADP + CTP + 2 H+ + phosphate in the cytoplasm. CTP Synthase (NH3) (EC 6.3.4.2), encoded by Klebsiella_oxytoca_CAV1335__.RAST.CDS.1145 or Klebsiella_oxytoca_CAV1335__.RAST.CDS.4752.
- CTP + Reduced thioredoxin => dCTP + H2O + Oxidized thioredoxin in the cytoplasm. ribonucleoside-triphosphate reductase (CTP) (EC 1.17.4.2), encoded by Klebsiella_oxytoca_CAV1335__.RAST.CDS.2972.
- dCTP + H2O + H+ => dUTP + Ammonium in the cytoplasm. dCTP deaminase (EC 3.5.4.13), encoded by Klebsiella_oxytoca_CAV1335__.RAST.CDS.5599.
- ATP + dUDP <=> ADP + dUTP in the cytoplasm. Nucleoside-Diphosphate Kinase (ATP:dUDP) (EC 2.7.4.6), encoded by Klebsiella_oxytoca_CAV1335__.RAST.CDS.5138.
- ATP + dCDP <=> ADP + dCTP in the cytoplasm. Nucleoside-Diphosphate Kinase (ATP:dCDP) (EC 2.7.4.6), encoded by Klebsiella_oxytoca_CAV1335__.RAST.CDS.5138.
- Cytidine + UTP => CMP + H+ + UDP in the cytoplasm. UTPcytidine 5-phosphotransferase (EC 2.7.1.48), encoded by Klebsiella_oxytoca_CAV1335__.RAST.CDS.5598.
- ATP + UDP <=> ADP + UTP in the cytoplasm. Nucleoside-Diphosphate Kinase (ATP:UDP) (EC 2.7.4.6), encoded by Klebsiella_oxytoca_CAV1335__.RAST.CDS.5138.
- Reduced thioredoxin + UTP => dUTP + H2O + Oxidized thioredoxin in the cytoplasm. ribonucleoside-triphosphate reductase (UTP) (EC 1.17.4.2), encoded by Klebsiella_oxytoca_CAV1335__.RAST.CDS.2972.
- CDP + Reduced thioredoxin => dCDP + H2O + Oxidized thioredoxin in the cytoplasm. Ribonucleoside-Diphosphate Reductase (CDP) (EC 1.17.4.1), encoded by Klebsiella_oxytoca_CAV1335__.RAST.CDS.6390 or Klebsiella_oxytoca_CAV1335__.RAST.CDS.5371 or (Klebsiella_oxytoca_CAV1335__.RAST.CDS.4900 and Klebsiella_oxytoca_CAV1335__.RAST.CDS.4901 and Klebsiella_oxytoca_CAV1335__.RAST.CDS.4902) or Klebsiella_oxytoca_CAV1335__.RAST.CDS.6388 or Klebsiella_oxytoca_CAV1335__.RAST.CDS.5372.
- ATP + dCMP <=> ADP + dCDP in the cytoplasm. Cytidylate Kinase (dCMP) (EC 2.7.4.13, 2.7.4.14, 2.7.4.25), encoded by Klebsiella_oxytoca_CAV1335__.RAST.CDS.1503.
- ATP + dGMP <=> ADP + dGDP in the cytoplasm. Deoxyguanylate Kinase (dGMP:ATP) (EC 2.7.4.12, 2.7.4.13, 2.7.4.8), encoded by Klebsiella_oxytoca_CAV1335__.RAST.CDS.3111 or Klebsiella_oxytoca_CAV1335__.RAST.CDS.3683.
- ATP + dGDP <=> ADP + dGTP in the cytoplasm. Nucleoside-Diphosphate Kinase (ATP:dGDP) (EC 2.7.4.6), encoded by Klebsiella_oxytoca_CAV1335__.RAST.CDS.5138.
- dGTP + H2O => Deoxyguanosine + triphosphate(5-) in the cytoplasm. Nucleoside triphosphate tripolyhydrolase (EC 3.1.5.1), encoded by Klebsiella_oxytoca_CAV1335__.RAST.CDS.2515.
- AMP + triphosphate(5-) <=> ADP + Diphosphate in the cytoplasm. adenylate kinase (Inorganic triphosphate) (EC 2.7.4.3), encoded by Klebsiella_oxytoca_CAV1335__.RAST.CDS.2155.
- ATP + Deoxyuridine => ADP + dUMP + H+ in the cytoplasm. Deoxyuridine Kinase (ATP:Deoxyuridine) (EC 2.7.1.145, 2.7.1.21), encoded by Klebsiella_oxytoca_CAV1335__.RAST.CDS.31.
- dUMP + 5,10-Methylenetetrahydrofolate => 7,8-Dihydrofolate + dTMP in the cytoplasm. Thymidylate Synthase (EC 2.1.1.45), encoded by Klebsiella_oxytoca_CAV1335__.RAST.CDS.6393 or Klebsiella_oxytoca_CAV1335__.RAST.CDS.4657.
- ATP + dTMP => ADP + dTDP in the cytoplasm. DTMP Kinase (EC 2.7.4.12, 2.7.4.13, 2.7.4.9), encoded by Klebsiella_oxytoca_CAV1335__.RAST.CDS.1256.
- ATP + dTDP <=> ADP + dTTP in the cytoplasm. Nucleoside-Diphosphate Kinase (ATP:dTDP) (EC 2.7.4.6), encoded by Klebsiella_oxytoca_CAV1335__.RAST.CDS.5138.
- Deoxyuridine + phosphate <=> 2-Deoxy-D-ribose 1-phosphate + uracil in the cytoplasm. Deoxyuridine Phosphorylase (EC 2.4.2.1, 2.4.2.2, 2.4.2.3, 2.4.2.4), encoded by Klebsiella_oxytoca_CAV1335__.RAST.CDS.2029 or Klebsiella_oxytoca_CAV1335__.RAST.CDS.1146 or Klebsiella_oxytoca_CAV1335__.RAST.CDS.2751.
- Guanosine 3-diphosphate 5-triphosphate + H2O => H+ + phosphate + Guanosine 3,5-bis(diphosphate) in the cytoplasm. guanosine-5-triphosphate,3-diphosphate diphosphatase (EC 3.6.1.40), encoded by Klebsiella_oxytoca_CAV1335__.RAST.CDS.3324.
- H2O + Guanosine 3,5-bis(diphosphate) => GDP + Diphosphate in the cytoplasm. guanosine-3,5-bis(diphosphate) 3-diphosphatase (EC 3.1.7.2), encoded by Klebsiella_oxytoca_CAV1335__.RAST.CDS.3681.
- H2O + Inosine => Hypoxanthine + D-ribose in the cytoplasm. Inosine hydrolase (EC 3.2.2.8), encoded by Klebsiella_oxytoca_CAV1335__.RAST.CDS.775 or Klebsiella_oxytoca_CAV1335__.RAST.CDS.2693.
- ATP + GDP <=> ADP + GTP in the cytoplasm. Nucleoside-Diphosphate Kinase (ATP:GDP) (EC 2.7.4.6), encoded by Klebsiella_oxytoca_CAV1335__.RAST.CDS.5138.
- dAMP(2-) + H2O => 2-deoxyadenosine + phosphate in the cytoplasm. 5-Nucleotidase (dAMP) (EC 3.1.3.5, 3.1.3.89), encoded by Klebsiella_oxytoca_CAV1335__.RAST.CDS.3374 or Klebsiella_oxytoca_CAV1335__.RAST.CDS.2150.
- 2-deoxyadenosine + H2O + H+ => Deoxyinosine + Ammonium in the cytoplasm. Deoxyadenosine Deaminase (EC 3.5.4.4), encoded by Klebsiella_oxytoca_CAV1335__.RAST.CDS.240.
- AMP + H2O => Adenosine + phosphate in the cytoplasm. 5-Nucleotidase (AMP) (EC 3.1.3.5), encoded by Klebsiella_oxytoca_CAV1335__.RAST.CDS.3374 or Klebsiella_oxytoca_CAV1335__.RAST.CDS.2150.
- dGMP + H2O => Deoxyguanosine + phosphate in the cytoplasm. 5-Nucleotidase (dGMP) (EC 3.1.3.5, 3.1.3.89), encoded by Klebsiella_oxytoca_CAV1335__.RAST.CDS.2150 or Klebsiella_oxytoca_CAV1335__.RAST.CDS.3374.
- ADP + Reduced thioredoxin => dADP + H2O + Oxidized thioredoxin in the cytoplasm. Ribonucleoside-Diphosphate Reductase (ADP) (EC 1.17.4.1), encoded by Klebsiella_oxytoca_CAV1335__.RAST.CDS.5371 or Klebsiella_oxytoca_CAV1335__.RAST.CDS.6390 or (Klebsiella_oxytoca_CAV1335__.RAST.CDS.4902 and Klebsiella_oxytoca_CAV1335__.RAST.CDS.4900 and Klebsiella_oxytoca_CAV1335__.RAST.CDS.4901) or Klebsiella_oxytoca_CAV1335__.RAST.CDS.5372 or Klebsiella_oxytoca_CAV1335__.RAST.CDS.6388.
- dATP + GMP <=> dADP + GDP in the cytoplasm. guanylate kinase (GMPdATP) (EC 2.7.4.8), encoded by Klebsiella_oxytoca_CAV1335__.RAST.CDS.3111 or Klebsiella_oxytoca_CAV1335__.RAST.CDS.3683.
- ATP + dADP <=> ADP + dATP in the cytoplasm. Nucleoside-Diphosphate Kinase (ATP:dADP) (EC 2.7.4.6), encoded by Klebsiella_oxytoca_CAV1335__.RAST.CDS.5138.
- ATP + dAMP(2-) <=> ADP + dADP in the cytoplasm. ATP:AMP Phosphotransferase Ec:2.7.4.11, encoded by Klebsiella_oxytoca_CAV1335__.RAST.CDS.2155.
- GDP + Reduced thioredoxin => dGDP + H2O + Oxidized thioredoxin in the cytoplasm. Ribonucleoside-Diphosphate Reductase (GDP) (EC 1.17.4.1), encoded by Klebsiella_oxytoca_CAV1335__.RAST.CDS.5371 or Klebsiella_oxytoca_CAV1335__.RAST.CDS.6390 or (Klebsiella_oxytoca_CAV1335__.RAST.CDS.4902 and Klebsiella_oxytoca_CAV1335__.RAST.CDS.4900 and Klebsiella_oxytoca_CAV1335__.RAST.CDS.4901) or Klebsiella_oxytoca_CAV1335__.RAST.CDS.5372 or Klebsiella_oxytoca_CAV1335__.RAST.CDS.6388.
- Reduced thioredoxin + UDP => dUDP + H2O + Oxidized thioredoxin in the cytoplasm. Ribonucleoside-Diphosphate Reductase (UDP) (EC 1.17.4.1), encoded by Klebsiella_oxytoca_CAV1335__.RAST.CDS.6390 or Klebsiella_oxytoca_CAV1335__.RAST.CDS.5371 or (Klebsiella_oxytoca_CAV1335__.RAST.CDS.4902 and Klebsiella_oxytoca_CAV1335__.RAST.CDS.4900 and Klebsiella_oxytoca_CAV1335__.RAST.CDS.4901) or Klebsiella_oxytoca_CAV1335__.RAST.CDS.5372 or Klebsiella_oxytoca_CAV1335__.RAST.CDS.6388.
- ATP + Reduced thioredoxin => dATP + H2O + Oxidized thioredoxin in the cytoplasm. ribonucleoside-triphosphate reductase (ATP) (EC 1.17.4.2), encoded by Klebsiella_oxytoca_CAV1335__.RAST.CDS.2972.
- GTP + Reduced thioredoxin => dGTP + H2O + Oxidized thioredoxin in the cytoplasm. ribonucleoside-triphosphate reductase (GTP) (EC 1.17.4.2), encoded by Klebsiella_oxytoca_CAV1335__.RAST.CDS.2972.
- ATP + H+ + sulfate => 5-adenylyl sulfate(2-) + Diphosphate in the cytoplasm. Sulfate Adenylyltransferase (EC 2.7.7.4), encoded by Klebsiella_oxytoca_CAV1335__.RAST.CDS.4772 or Klebsiella_oxytoca_CAV1335__.RAST.CDS.4773.
- 5-adenylyl sulfate(2-) + ATP => ADP + H+ + Phosphoadenosine phosphosulfate in the cytoplasm. Adenylyl-Sulfate Kinase (EC 2.7.1.25), encoded by Klebsiella_oxytoca_CAV1335__.RAST.CDS.4774.
- ATP + Thymidine => ADP + dTMP + H+ in the cytoplasm. Thymidine Kinase (ATP:Thymidine) (EC 2.7.1.145, 2.7.1.21), encoded by Klebsiella_oxytoca_CAV1335__.RAST.CDS.31.
- L-aspartate + GTP + IMP => N6-(1,2-Dicarboxyethyl)-AMP + GDP + 2 H+ + phosphate in the cytoplasm. Adenylosuccinate Synthase (EC 6.3.4.4), encoded by Klebsiella_oxytoca_CAV1335__.RAST.CDS.3044.
- Cytidine + ITP(3-) => CMP + H+ + IDP(3-) in the cytoplasm. ITPcytidine 5-phosphotransferase (EC 2.7.4.14), encoded by Klebsiella_oxytoca_CAV1335__.RAST.CDS.1503.
- ATP + IDP(3-) <=> ADP + ITP(3-) in the cytoplasm. Nucleoside-Diphosphate Kinase (ATP:IDP) (EC 2.7.4.6), encoded by Klebsiella_oxytoca_CAV1335__.RAST.CDS.5138.
- ATP + GMP <=> ADP + GDP in the cytoplasm. Guanylate Kinase (GMP:ATP) (EC 2.7.4.8), encoded by Klebsiella_oxytoca_CAV1335__.RAST.CDS.3111 or Klebsiella_oxytoca_CAV1335__.RAST.CDS.3683.
- GMP + 2 H+ + NADPH => IMP + NADP+ + Ammonium in the cytoplasm. GMP Reductase (EC 1.7.1.7), encoded by Klebsiella_oxytoca_CAV1335__.RAST.CDS.2595.
- H2O + IMP + NAD+ => H+ + NADH + Xanthosine 5-phosphate in the cytoplasm. IMP Dehydrogenase (EC 1.1.1.205), encoded by Klebsiella_oxytoca_CAV1335__.RAST.CDS.5153.
- ATP + L-glutamine + H2O + Xanthosine 5-phosphate => AMP + L-glutamate + GMP + 2 H+ + Diphosphate in the cytoplasm. GMP Synthase (EC 6.3.5.2), encoded by Klebsiella_oxytoca_CAV1335__.RAST.CDS.5154.
- GMP + H2O => Guanosine + phosphate in the cytoplasm. 5-Nucleotidase (GMP) (EC 3.1.3.5), encoded by Klebsiella_oxytoca_CAV1335__.RAST.CDS.3374 or Klebsiella_oxytoca_CAV1335__.RAST.CDS.2150.
- Guanosine + H2O => Guanine + D-ribose in the cytoplasm. Guanosine ribohydrolase (EC 3.2.2.1), encoded by Klebsiella_oxytoca_CAV1335__.RAST.CDS.775 or Klebsiella_oxytoca_CAV1335__.RAST.CDS.2693.
- ATP + Guanosine => ADP + GMP + H+ in the cytoplasm. guanosine kinase (EC 2.7.1.73), encoded by Klebsiella_oxytoca_CAV1335__.RAST.CDS.2153.
- H2O + Xanthosine 5-phosphate => phosphate + xanthosine in the cytoplasm. 5-Nucleotidase (XMP) (EC 3.1.3.5), encoded by Klebsiella_oxytoca_CAV1335__.RAST.CDS.3374 or Klebsiella_oxytoca_CAV1335__.RAST.CDS.2150.
- H2O + xanthosine => D-ribose + Xanthine in the cytoplasm. Xanthosine hydrolase (EC 3.2.2.8), encoded by Klebsiella_oxytoca_CAV1335__.RAST.CDS.775 or Klebsiella_oxytoca_CAV1335__.RAST.CDS.2693.

Genes: Klebsiella_oxytoca_CAV1335__.RAST.CDS.3011, Klebsiella_oxytoca_CAV1335__.RAST.CDS.5550, Klebsiella_oxytoca_CAV1335__.RAST.CDS.2155, Klebsiella_oxytoca_CAV1335__.RAST.CDS.3302, Klebsiella_oxytoca_CAV1335__.RAST.CDS.4300, Klebsiella_oxytoca_CAV1335__.RAST.CDS.3644, Klebsiella_oxytoca_CAV1335__.RAST.CDS.4312, Klebsiella_oxytoca_CAV1335__.RAST.CDS.4774, Klebsiella_oxytoca_CAV1335__.RAST.CDS.3044, Klebsiella_oxytoca_CAV1335__.RAST.CDS.5714, Klebsiella_oxytoca_CAV1335__.RAST.CDS.2662, Klebsiella_oxytoca_CAV1335__.RAST.CDS.3009, Klebsiella_oxytoca_CAV1335__.RAST.CDS.1145, Klebsiella_oxytoca_CAV1335__.RAST.CDS.4752, Klebsiella_oxytoca_CAV1335__.RAST.CDS.5598, Klebsiella_oxytoca_CAV1335__.RAST.CDS.1503, Klebsiella_oxytoca_CAV1335__.RAST.CDS.240, Klebsiella_oxytoca_CAV1335__.RAST.CDS.5599, Klebsiella_oxytoca_CAV1335__.RAST.CDS.3111, Klebsiella_oxytoca_CAV1335__.RAST.CDS.3683, Klebsiella_oxytoca_CAV1335__.RAST.CDS.1256, Klebsiella_oxytoca_CAV1335__.RAST.CDS.31, Klebsiella_oxytoca_CAV1335__.RAST.CDS.2029, Klebsiella_oxytoca_CAV1335__.RAST.CDS.1146, Klebsiella_oxytoca_CAV1335__.RAST.CDS.2751, Klebsiella_oxytoca_CAV1335__.RAST.CDS.2595, Klebsiella_oxytoca_CAV1335__.RAST.CDS.5154, Klebsiella_oxytoca_CAV1335__.RAST.CDS.775, Klebsiella_oxytoca_CAV1335__.RAST.CDS.2693, Klebsiella_oxytoca_CAV1335__.RAST.CDS.2153, Klebsiella_oxytoca_CAV1335__.RAST.CDS.3324, Klebsiella_oxytoca_CAV1335__.RAST.CDS.6092, Klebsiella_oxytoca_CAV1335__.RAST.CDS.6093, Klebsiella_oxytoca_CAV1335__.RAST.CDS.5153, Klebsiella_oxytoca_CAV1335__.RAST.CDS.5138, Klebsiella_oxytoca_CAV1335__.RAST.CDS.3374, Klebsiella_oxytoca_CAV1335__.RAST.CDS.2150, Klebsiella_oxytoca_CAV1335__.RAST.CDS.2515, Klebsiella_oxytoca_CAV1335__.RAST.CDS.3681, Klebsiella_oxytoca_CAV1335__.RAST.CDS.5238, Klebsiella_oxytoca_CAV1335__.RAST.CDS.5371, Klebsiella_oxytoca_CAV1335__.RAST.CDS.6390, Klebsiella_oxytoca_CAV1335__.RAST.CDS.4902, Klebsiella_oxytoca_CAV1335__.RAST.CDS.4900, Klebsiella_oxytoca_CAV1335__.RAST.CDS.4901, Klebsiella_oxytoca_CAV1335__.RAST.CDS.5372, Klebsiella_oxytoca_CAV1335__.RAST.CDS.6388, Klebsiella_oxytoca_CAV1335__.RAST.CDS.2972, Klebsiella_oxytoca_CAV1335__.RAST.CDS.4772, Klebsiella_oxytoca_CAV1335__.RAST.CDS.4773, Klebsiella_oxytoca_CAV1335__.RAST.CDS.6393, Klebsiella_oxytoca_CAV1335__.RAST.CDS.4657

Subsystem: Nucleotide interconversion